L-proline biosynthesis in Acetobacter oeni

Class: Amino-acid biosynthesis. Proteins placed by automatic annotation (unreviewed entries).

Sub-pathway: L-glutamate 5-semialdehyde from L-glutamate
Step 1 of 2: glutamate 5-kinase (EC 2.7.2.11). Genes: proB1 (AOE01nite_22380, A0A511XM46)
  L-glutamate + ATP = L-glutamyl 5-phosphate + ADP [RHEA:14877]
Step 2 of 2: glutamate-5-semialdehyde dehydrogenase (EC 1.2.1.41). Genes: proA (AOE01nite_34230, A0A511XQL0)
  L-glutamate 5-semialdehyde + phosphate + NADP(+) = L-glutamyl 5-phosphate + NADPH + H(+) [RHEA:19541]

Sub-pathway: L-proline from L-glutamate 5-semialdehyde
Step 1 of 1: pyrroline-5-carboxylate reductase (EC 1.5.1.2). Genes: proC (AOE01nite_04100, A0A511XGW2)
  L-proline + NAD(+) = (S)-1-pyrroline-5-carboxylate + NADH + 2 H(+) [RHEA:14105]
  L-proline + NADP(+) = (S)-1-pyrroline-5-carboxylate + NADPH + 2 H(+) [RHEA:14109]
